A KEGG organism pathway
Organism: Niabella ginsenosidivorans (Prokaryotes > Bacteria > Bacteroidota > Niabella)
The steps and any description are KEGG's general ones. This genome's genes are matched to them by orthology.

[Reaction sequence 1 (genes listed for only part of it)]
Step 1: L-Aspartate => 4-Phospho-L-aspartate. ATP + L-Aspartate <=> ADP + 4-Phospho-L-aspartate (R00480, EC 2.7.2.4). Catalysed by aspartate kinase: A8C56_10675, A8C56_05675; bifunctional aspartokinase / homoserine dehydrogenase 1: A8C56_03915.
Step 2: 4-Phospho-L-aspartate => L-Aspartate 4-semialdehyde. L-Aspartate 4-semialdehyde + Orthophosphate + NADP+ <=> 4-Phospho-L-aspartate + NADPH + H+ (R02291, EC 1.2.1.11). Catalysed by aspartate-semialdehyde dehydrogenase: A8C56_18270.
Step 3: L-Aspartate 4-semialdehyde <=> L-Homoserine. L-Homoserine + NAD+ <=> L-Aspartate 4-semialdehyde + NADH + H+ (R01773, EC 1.1.1.3). Catalysed by homoserine dehydrogenase: A8C56_13560; bifunctional aspartokinase / homoserine dehydrogenase 1: A8C56_03915. Alternatively: L-Homoserine + NADP+ <=> L-Aspartate 4-semialdehyde + NADPH + H+ (R01775, EC 1.1.1.3). Catalysed by homoserine dehydrogenase: A8C56_13560; bifunctional aspartokinase / homoserine dehydrogenase 1: A8C56_03915.
Step 4: L-Homoserine <=> O-Succinyl-L-homoserine. Succinyl-CoA + L-Homoserine <=> CoA + O-Succinyl-L-homoserine (R01777, EC 2.3.1.46). Catalysed by homoserine O-acetyltransferase/O-succinyltransferase: A8C56_13555.
Step 5: O-Succinyl-L-homoserine => L-Cystathionine. Reaction R03260. No gene is listed for this step.
Step 6: From the product of step 3: L-Homoserine => O-Phospho-L-homoserine. ATP + L-Homoserine <=> ADP + O-Phospho-L-homoserine (R01771, EC 2.7.1.39). Catalysed by homoserine kinase: A8C56_03920.
Step 7: O-Phospho-L-homoserine => L-Cystathionine. Reaction R13363. No gene is listed for this step.
Step 8: L-Cystathionine => L-Homocysteine. Reaction R01286. No gene is listed for this step.
Step 9: L-Homocysteine => L-Methionine. 5-Methyltetrahydrofolate + L-Homocysteine <=> Tetrahydrofolate + L-Methionine (R00946, EC 2.1.1.13). Catalysed by 5-methyltetrahydrofolate--homocysteine methyltransferase: A8C56_18510, A8C56_18515. Alternatively: 5-Methyltetrahydropteroyltri-L-glutamate + L-Homocysteine <=> Tetrahydropteroyltri-L-glutamate + L-Methionine (R04405, EC 2.1.1.14). Catalysed by 5-methyltetrahydropteroyltriglutamate--homocysteine methyltransferase: A8C56_20190.

[Reaction sequence 2 (genes listed for only part of it)]
Step 1: L-Methionine => S-Adenosyl-L-methionine. Orthophosphate + Diphosphate + S-Adenosyl-L-methionine <=> ATP + L-Methionine + H2O (R00177, EC 2.5.1.6). Catalysed by S-adenosylmethionine synthetase: A8C56_09770.
Step 2: S-Adenosyl-L-methionine => S-Adenosyl-L-homocysteine. Reaction R04858. No gene is listed for this step.
Step 3: S-Adenosyl-L-homocysteine => L-Homocysteine. S-Adenosyl-L-homocysteine + H2O <=> Adenosine + L-Homocysteine (R00192, EC 3.13.2.1). Catalysed by adenosylhomocysteinase: A8C56_15170.
Step 4: L-Serine + L-Homocysteine => L-Cystathionine. L-Serine + L-Homocysteine <=> L-Cystathionine + H2O (R01290, EC 4.2.1.22). Catalysed by cystathionine beta-synthase: A8C56_05200.

[Further reactions]
- L-Cystathionine <=> L-Cysteine. L-Cystathionine + H2O <=> L-Cysteine + Ammonia + 2-Oxobutanoate (R01001, EC 4.4.1.1). Catalysed by cystathionine gamma-lyase / homocysteine desulfhydrase: A8C56_12875.
- L-Serine <=> O-Acetyl-L-serine. L-Serine + Acetyl-CoA <=> O-Acetyl-L-serine + CoA (R00586, EC 2.3.1.30). Catalysed by serine O-acetyltransferase: A8C56_08980, A8C56_19040.
- L-Methionine => Methanethiol. L-Methionine + H2O <=> Methanethiol + Ammonia + 2-Oxobutanoate (R00654, EC 4.4.1.11). Catalysed by methionine-gamma-lyase: A8C56_22020.
- L-Homoserine => O-Acetyl-L-homoserine. Acetyl-CoA + L-Homoserine <=> CoA + O-Acetyl-L-homoserine (R01776, EC 2.3.1.31). Catalysed by homoserine O-acetyltransferase/O-succinyltransferase: A8C56_13555.
- 2-Oxobutanoate <=> (S)-2-Aminobutanoate. (S)-2-Aminobutanoate + 2-Oxoglutarate <=> 2-Oxobutanoate + L-Glutamate (R10991, EC 2.6.1.42). Catalysed by branched-chain amino acid aminotransferase: A8C56_00215, A8C56_15245.
- O-Succinyl-L-homoserine => L-Homocysteine. O-Succinyl-L-homoserine + Hydrogen sulfide <=> L-Homocysteine + Succinate (R01288, EC 2.5.1.-). Catalysed by O-succinylhomoserine sulfhydrylase: A8C56_09795.
- L-Cysteine <=> Pyruvate. L-Cysteine + H2O <=> Hydrogen sulfide + Pyruvate + Ammonia (R00782, EC 4.4.1.1). Catalysed by cystathionine gamma-lyase / homocysteine desulfhydrase: A8C56_12875.
- 3-Sulfino-L-alanine => 3-Sulfinylpyruvate. 3-Sulfino-L-alanine + 2-Oxoglutarate <=> 3-Sulfinylpyruvate + L-Glutamate (R02619, EC 2.6.1.1). Catalysed by aspartate aminotransferase: A8C56_05710, A8C56_15370.
- L-Cysteine <=> Mercaptopyruvate. L-Cysteine + 2-Oxoglutarate <=> Mercaptopyruvate + Glutamate (R00896, EC 2.6.1.1). Catalysed by aspartate aminotransferase: A8C56_05710, A8C56_15370.
- L-Cysteate <=> 3-Sulfopyruvate. L-Cysteate + 2-Oxoglutarate <=> 3-Sulfopyruvate + L-Glutamate (R02433, EC 2.6.1.1). Catalysed by aspartate aminotransferase: A8C56_05710, A8C56_15370.
- L-Cystine => Thiocysteine. L-Cystine + H2O <=> Pyruvate + Ammonia + Thiocysteine (R02408, EC 4.4.1.1). Catalysed by cystathionine gamma-lyase / homocysteine desulfhydrase: A8C56_12875.
- L-Serine => Dehydroalanine. L-Serine <=> Dehydroalanine + H2O (R00590, EC 4.3.1.17). Catalysed by L-serine dehydratase: A8C56_01315.
- O-Phospho-L-serine <=> 3-Phosphonooxypyruvate. O-Phospho-L-serine + 2-Oxoglutarate <=> 3-Phosphonooxypyruvate + L-Glutamate (R04173, EC 2.6.1.52). Catalysed by phosphoserine aminotransferase: A8C56_07135.
- 3-Phosphonooxypyruvate <=> 3-Phospho-D-glycerate. 3-Phospho-D-glycerate + NAD+ <=> 3-Phosphonooxypyruvate + NADH + H+ (R01513, EC 1.1.1.95). Catalysed by D-3-phosphoglycerate dehydrogenase / 2-oxoglutarate reductase: A8C56_04270, A8C56_08485, A8C56_09730, A8C56_23275.
- 1-Aminocyclopropane-1-carboxylate => 2-Oxobutanoate. 1-Aminocyclopropane-1-carboxylate + H2O <=> 2-Oxobutanoate + Ammonia (R00997, EC 3.5.99.7). Catalysed by 1-aminocyclopropane-1-carboxylate deaminase: A8C56_06705.
- O-Acetyl-L-serine => S-Sulfo-L-cysteine. O-Acetyl-L-serine + Thiosulfate <=> S-Sulfo-L-cysteine + Acetate (R03132, EC 2.5.1.144). Catalysed by S-sulfo-L-cysteine synthase (O-acetyl-L-serine-dependent): A8C56_08975.
- L-Methionine S-oxide => L-Methionine. L-Methionine + Thioredoxin disulfide + H2O <=> L-Methionine S-oxide + Thioredoxin (R02025, EC 1.8.4.14). Catalysed by L-methionine (R)-S-oxide reductase: A8C56_06770.
- (2R)-3-Sulfolactate <=> 3-Sulfopyruvate. (2R)-3-Sulfolactate + NAD+ <=> 3-Sulfopyruvate + NADH + H+ (R07136, EC 1.1.1.37). Catalysed by malate dehydrogenase: A8C56_12255.

[Compounds on the reference map, across all species]
S-Adenosyl-L-methionine; S-Adenosyl-L-homocysteine; Pyruvate; L-Alanine; L-Aspartate; Glutathione; Sulfate; L-Serine; L-Methionine; Sulfite; L-Cysteine; 2-Oxobutanoate; L-Homocysteine; 5'-Methylthioadenosine; 3-Phospho-D-glycerate; L-Homoserine; Hydrogen sulfide; Methanethiol; L-Aspartate 4-semialdehyde; L-Cystine; L-Cysteate; 3-Sulfino-L-alanine; D-Cysteine; Mercaptopyruvate; O-Acetyl-L-serine; O-Phospho-L-serine; O-Acetyl-L-homoserine; O-Succinyl-L-homoserine; S-Adenosylmethioninamine; 4-Methylthio-2-oxobutanoic acid; 1-Aminocyclopropane-1-carboxylate; L-Homocystine; Thiocysteine; Dehydroalanine; L-Cystathionine; (S)-2-Aminobutanoate; L-Methionine S-oxide; 4-Phospho-L-aspartate; 5-Methylthio-D-ribose; N-Formylmethionine; 3-Phosphonooxypyruvate; S-Inosyl-L-homocysteine; S-Ribosyl-L-homocysteine; S-Methyl-5-thio-D-ribose 1-phosphate; S-Methyl-5-thio-D-ribulose 1-phosphate; Nicotianamine; Aminoacyl-L-methionine; S-Glutathionyl-L-cysteine; 3-Sulfinylpyruvate; 3-Sulfopyruvate; 3-Mercaptolactate; S-Sulfo-L-cysteine; Ethylene; 3-(Methylthio)propanoate; Sulfur dioxide; 1-Deoxy-D-xylulose 5-phosphate; HSO3-; (S)-3-Sulfolactate; (2R)-3-Sulfolactate; 1,2-Dihydroxy-5-(methylthio)pent-1-en-3-one; 2,3-Diketo-5-methylthiopentyl-1-phosphate; 2-Hydroxy-3-keto-5-methylthiopentenyl-1-phosphate; N-Acyl-L-homoserine lactone; 5'-S-Methyl-5'-thioinosine; gamma-L-Glutamyl-L-2-aminobutyrate; Ophthalmate; S-Methyl-1-thio-D-xylulose 5-phosphate

This pathway is Cysteine and methionine metabolism - Niabella ginsenosidivorans.
KEGG pathway nia00270
Class: Metabolism > Amino acid metabolism

Cysteine and methionine are sulfur-containing amino acids. Cysteine is synthesized from serine through different pathways in different organism groups. In bacteria and plants, cysteine is converted from serine (via acetylserine) by transfer of hydrogen sulfide. In animals, methionine-derived homocysteine is used as sulfur source and its condensation product with serine (cystathionine) is converted to cysteine. Cysteine is metabolized to pyruvate in multiple routes. Methionine is an essential amino acid, which animals cannot synthesize. In bacteria and plants, methionine is synthesized from aspartate. S-Adenosylmethionine (SAM), synthesized from methionine and ATP, is a methyl group donor in many important transfer reactions including DNA methylation for regulation of gene expression. SAM may also be used to regenerate methionine in the methionine salvage pathway.

[Related pathways]
- Glycolysis / Gluconeogenesis; Alanine, aspartate and glutamate metabolism; Glycine, serine and threonine metabolism; Valine, leucine and isoleucine biosynthesis; Taurine and hypotaurine metabolism; Glutathione metabolism; Pyruvate metabolism; Propanoate metabolism; Pantothenate and CoA biosynthesis; Terpenoid backbone biosynthesis; Sulfur metabolism
